Organism: Panicum hallii
Source: PhalliiCyc enzyme list, placed on PMN pathways by enzyme name (computationally predicted pathway/genome database)

Steps:
1. L-dopachrome => 5,6-dihydroxyindole-2-carboxylate (EC 5.3.3.12)
   enzyme: L-dopachrome tautomerase, encoded by Pahal.8G003800, Pahal.4G026500, Pahal.6G172500, Pahal.6G176200, Pahal.3G003200
2. 5,6-dihydroxyindole-2-carboxylate + dioxygen + a reduced two electron carrier => indole-5,6-quinone-2-carboxylate + 2 H2O + an oxidized electron carrier
   no enzyme is linked to this step in the database
3. H+ + L-dopachrome => 5,6-dihydroxyindole + CO2 (spontaneous)
4. 5,6-dihydroxyindole + dioxygen + a reduced two electron carrier => indole-5,6-quinone + 2 H2O + an oxidized electron carrier
   no enzyme is linked to this step in the database
5. indole-5,6-quinone + indole-5,6-quinone-2-carboxylate + 5,6-dihydroxyindole-2-carboxylate + 5,6-dihydroxyindole => melanochrome
   no enzyme is linked to this step in the database
   follows step 2
6. n melanochrome => eumelanin
   no enzyme is linked to this step in the database

Genes (5): Pahal.8G003800, Pahal.4G026500, Pahal.6G172500, Pahal.6G176200, Pahal.3G003200

The pathway described above is: eumelanin biosynthesis

Identifier: PWY-6498
Synonyms: melanochrome biosynthesis; melanogenesis
Pathway class: Other Biosynthesis
Evidence in the reference record: computational

Summary (from the reference record of this pathway):
Summary from MetaCyc:

Eumelanin is a common type of melanin pigment, which is found in hair and skin. There are two types of eumelanin, black and brown, which differ by their pattern of polymer bonds. A small amount of black eumelanin in the absence of other pigments causes grey hair, while a small amount of brown eumelanin in the absence of other pigments causes yellow (blond) color hair.

Spectroscopic studies of the biosynthesis of eumelanin showed that it takes place in three chromophoric phases. The first phase corresponds to the formation of the red pigment L-dopachrome (λmax 475 nm) (see L-dopa and L-dopachrome biosynthesis). The second phase corresponds to a purple intermediate, which was designated melanochrome, with a broad absorption maximum at 540 nm, and the third phase is characterized by a general absorption due to eumelanin.

The oxidation of L-dopachrome to melanochrome occurs spontaneously in vitro but has been shown to be under enzymatic control in vivo. L-dopachrome is converted into two compounds - a spontaneous decarboxylation to 5,6-dihydroxyindole, and an enzymatic tautomerization to 5,6-dihydroxyindole-2-carboxylate [PMID 4031539]. Both of these products are then oxidized to quinones, which are polymerized to form melanochrome and eventually eumelanin.

In vertebrates, the pathway involves the activities of three related proteins, all members of the tyrosinase gene family: tyrosinase (HS01248), tyrosinase-related protein 1 (G-11989) and tyrosinase-related protein 2 (G-11991).

The enzymatic activities of tyrosinase and tyrosinase-related protein 2 (L-dopachrome tautomerase) are well established. Tyrosinase is the initial, rate-limiting enzyme of melanogenesis, catalyzing the first two steps from L-tyrosine via L-dopa to dopaquinone, which goes through a series of spontaneous reactions yielding L-dopachrome (see L-dopa and L-dopachrome biosynthesis). Subsequently, the G-11991-encoded L-dopachrome tautomerase converts L-dopachrome into 5,6-dihydroxyindole-2-carboxylate (DHICA).

The role of the third family member, G-11989, is less clear. Despite its structural similarity to Tyr and Dct, the enzymatic function of Tyrp1 is controversial and might be species-specific [PMID 11775055]. A MONOMER-15620 (DHICA oxidase) activity has been demonstrated for the murine G-11989 protein [PMID 8027058, 7813420, 7855068], but in humans HS01248 and not TYRP1 performs this function [PMID 9758418, 11171088]. As Tyr and Tyrp1 are part of the ‘melanogenic complex’ and are known to form heterodimers, it is possible that the main function of human Tyrp1 is to stabilize tyrosinase [PMID 7787879, 9822646, 18042623].

The two products of L-dopachrome oxidation, indole-5,6-quinone and indole-5,6-quinone-2-carboxylate, polymerize to form a mixture of different dimers and trimers, known under the name melanochrome. The polymerization can be induced by the presence of certain metal ions such as Ni2+ or Zn2+, but could also be catalyzed enzymatically by tyrosinase or by peroxidases. Different routes were shown to result in the formation of different compounds. For example, studies using 5,6-dihydroxyindole as substrate found that the predominant product was the 2-2'-linked dimer 2-(5,6-dihydroxy-1H-indol-2-yl)-1H-indole-5,6-diol when metal ions were added, but the 2-4'-linked dimer 2-(5,6-dihydroxy-1H-indol-4-yl)-1H-indole-5,6-diol when tyrosinase was added. When peroxidase was added to the reaction, the 2-4'-linked dimer was still formed, but a third product, the 2-7'-linked dimer 2-(5,6-dihydroxy-1H-indol-7-yl)-1H-indole-5,6-diol was also present. Similarly, when indole-5,6-quinone-2-carboxylate was used as substrate, the predominant product was the 4-4'-linked dimer 4-(2-carboxylato-5,6-dihydroxy-1H-indol-4-yl)-5,6-dihydroxy-1H-indole-2-carboxylate when metal ions were added, but the 4-7'-linked dimer 7-(2-carboxylato-5,6-dihydroxy-1H-indol-4-yl)-5,6-dihydroxy-1H-indole-2-carboxylate when tyrosinase was added.

Defects in TYR result in various forms of albinism. Mutations in TYRP1 in mice result in brown fur, but mutations in the human gene result in a form of oculocutaneous albinism (OCA3).
